LPS core biosynthesis in Sutterella wadsworthensis 2_1_59BFAA

Class: Bacterial outer membrane biogenesis. Proteins placed by automatic annotation (unreviewed entries).

Member: lipid IVA 3-deoxy-D-manno-octulosonic acid transferase (EC 2.4.99.12). Genes: HMPREF9465_00514 (K1JW54)
  lipid IVA (E. coli) + CMP-3-deoxy-beta-D-manno-octulosonate = alpha-Kdo-(2->6)-lipid IVA (E. coli) + CMP + H(+) [RHEA:28066]
